One subsystem of AGORA2 Micrococcus luteus NDB3Y10, a genome-scale metabolic model of Micrococcus luteus NDB3Y10, version 2.01: 10 reactions and 8 genes.
Reactions are grouped by the subsystem they have in other AGORA2 strains.

reaction | equation | compartment | EC | gene rule | PMID
acyl-carrier protein synthase | apoprotein + CoA → acyl carrier protein + H+ + adenosine 3,5-bismonophosphate(4-) | cytoplasm | 2.7.8.7 | Micrococcus_luteus_NDB3Y10__.RAST.CDS.1104 | -
3-methyl-2-oxobutanoate hydroxymethyltransferase | 3-methyl-2-oxobutanoate + H2O + 5,10-Methylenetetrahydrofolate → 2-Dehydropantoate + 5,6,7,8-Tetrahydrofolate | cytoplasm | 2.1.2.11 | Micrococcus_luteus_NDB3Y10__.RAST.CDS.400 | -
2 dehydropantoate 2 reductase | 2-Dehydropantoate + H+ + NADPH ⇌ NADP+ + (R)-Pantoate | cytoplasm | 1.1.1.169 | Micrococcus_luteus_NDB3Y10__.RAST.CDS.2356 | -
pantothenate synthase | beta-alanine + ATP + (R)-Pantoate → AMP + H+ + (R)-Pantothenate + Diphosphate | cytoplasm | 6.3.2.1 | Micrococcus_luteus_NDB3Y10__.RAST.CDS.196 | -
Pantothenate Kinase | ATP + (R)-Pantothenate → D-4-Phosphopantothenate + ADP + H+ | cytoplasm | 2.7.1.33 | Micrococcus_luteus_NDB3Y10__.RAST.CDS.1098 | -
Phosphopantothenate-Cysteine Ligase | D-4-Phosphopantothenate + ATP + L-cysteine → N-((R)-4-Phosphopantothenoyl)-L-cysteine + AMP + H+ + Diphosphate | cytoplasm | 6.3.2.-, 6.3.2.5 | Micrococcus_luteus_NDB3Y10__.RAST.CDS.1858 | -
Phosphopantothenoylcysteine Decarboxylase | N-((R)-4-Phosphopantothenoyl)-L-cysteine + H+ → CO2 + Pantetheine 4-phosphate | cytoplasm | 4.1.1.36 | Micrococcus_luteus_NDB3Y10__.RAST.CDS.1858 and Micrococcus_luteus_NDB3Y10__.RAST.CDS.1858 | -
Phosphopantetheine Adenylyltransferase (Ec 2.7.7.3) | ATP + H+ + Pantetheine 4-phosphate → Dephospho-CoA + Diphosphate | cytoplasm | - | Micrococcus_luteus_NDB3Y10__.RAST.CDS.2108 | -
Dephospho Coenzyme A Kinase | ATP + Dephospho-CoA → ADP + CoA + H+ | cytoplasm | 2.7.1.24 | Micrococcus_luteus_NDB3Y10__.RAST.CDS.871 | -
(R)-4-Phosphopantothenate:L-Cysteine Ligase Ec:6.3.2.5 | D-4-Phosphopantothenate + CTP + L-cysteine → N-((R)-4-Phosphopantothenoyl)-L-cysteine + CMP + H+ + Diphosphate | cytoplasm | 6.3.2.5 | Micrococcus_luteus_NDB3Y10__.RAST.CDS.1858 | -

Genes: Micrococcus_luteus_NDB3Y10__.RAST.CDS.1104, Micrococcus_luteus_NDB3Y10__.RAST.CDS.871, Micrococcus_luteus_NDB3Y10__.RAST.CDS.2356, Micrococcus_luteus_NDB3Y10__.RAST.CDS.400, Micrococcus_luteus_NDB3Y10__.RAST.CDS.196, Micrococcus_luteus_NDB3Y10__.RAST.CDS.1098, Micrococcus_luteus_NDB3Y10__.RAST.CDS.1858, Micrococcus_luteus_NDB3Y10__.RAST.CDS.2108

Subsystem: CoA synthesis